EMBL GEMs Lactobacillus rennini DSM 20253: Glycolysis / Gluconeogenesis
Organism: Lactobacillus rennini DSM 20253
19 reactions and 24 genes.
The model file names no subsystems; reactions are grouped by the subsystem or pathway that their identifiers have in BiGG, VMH, KEGG or MetaCyc, so a group may be only a fragment of its pathway.

1. Alcohol dehydrogenase (ethanol, NADP) (ALCD2y), EC 1.1.1.1, 1.1.1.184, 1.1.1.2
   Ethanol + NADP+ ⇌ Acetaldehyde + H+ + NADPH  (cytosol)
   Genes: WP_057874180.1

2. Enolase (ENO), EC 4.2.1.11
   D-Glycerate 2-phosphate ⇌ H2O + Phosphoenolpyruvate  (cytosol)
   Genes: WP_057873861.1

3. Pyruvate kinase (PYK), EC 2.7.1.40
   ADP + H+ + Phosphoenolpyruvate → ATP + Pyruvate  (cytosol)
   Genes: WP_057873490.1

4. L-lactate dehydrogenase (LDH_L), EC 1.1.1.27
   L-Lactate + NAD+ ⇌ H+ + NADH + Pyruvate  (cytosol)
   Genes: WP_057872952.1

5. Pyruvate dehydrogenase (PDH), EC 2.3.1.12
   CoA + NAD+ + Pyruvate → Acetyl-CoA + CO2 + NADH  (cytosol)
   Genes: (WP_057873323.1 and WP_057873324.1 and WP_057873325.1) or (WP_057873322.1 and WP_057873323.1 and WP_057873324.1 and WP_057873325.1)

6. Glycine-cleavage complex (GCCc), EC 1.8.1.4
   NAD+ + Dihydrolipolprotein → H+ + NADH + Lipoylprotein  (cytosol)
   Genes: WP_057872956.1 or WP_057873325.1

7. Phosphoglycerate mutase (PGM), EC 5.4.2.12
   D-Glycerate 2-phosphate ⇌ 3-Phospho-D-glycerate  (cytosol)
   Genes: WP_057874045.1 or WP_057874193.1 or WP_057874271.1

8. Phosphoglycerate kinase (PGK), EC 2.7.2.3
   3-Phospho-D-glycerate + ATP ⇌ 3-Phospho-D-glyceroyl phosphate + ADP  (cytosol)
   Genes: WP_057873615.1

9. Glyceraldehyde-3-phosphate dehydrogenase (GAPD), EC 1.2.1.59
   Glyceraldehyde 3-phosphate + NAD+ + Phosphate ⇌ 3-Phospho-D-glyceroyl phosphate + H+ + NADH  (cytosol)
   Genes: WP_057873616.1

10. Fructose-bisphosphate aldolase (FBA), EC 4.1.2.13
   D-Fructose 1,6-bisphosphate ⇌ Dihydroxyacetone phosphate + Glyceraldehyde 3-phosphate  (cytosol)
   Genes: WP_057874140.1

11. Triose-phosphate isomerase (TPI), EC 5.3.1.1
   Dihydroxyacetone phosphate ⇌ Glyceraldehyde 3-phosphate  (cytosol)
   Genes: WP_057873614.1 or WP_057873615.1

12. Fructose-bisphosphatase (FBP), EC 3.1.3.11
   D-Fructose 1,6-bisphosphate + H2O → D-Fructose 6-phosphate + Phosphate  (cytosol)
   Genes: WP_057874063.1

13. Phosphofructokinase (PFK), EC 2.7.1.11
   ATP + D-Fructose 6-phosphate → ADP + D-Fructose 1,6-bisphosphate + H+  (cytosol)
   Genes: WP_057873489.1

14. Glucose-6-phosphate isomerase (PGI), EC 5.3.1.9
   D-Glucose 6-phosphate ⇌ D-Fructose 6-phosphate  (cytosol)
   Genes: WP_057874369.1

15. Glucose-6-phosphate phosphatase (G6PP), EC 3.1.3.9
   D-Glucose 6-phosphate + H2O → D-Glucose + Phosphate  (cytosol)
   Genes: WP_057873483.1

16. Hexokinase (D-glucose:ATP) (HEX1), EC 2.7.1.2
   ATP + D-Glucose → ADP + D-Glucose 6-phosphate + H+  (cytosol)
   Genes: WP_057872863.1 or WP_057873278.1 or WP_057873930.1

17. Glycogen phosphorylase (GLCP)
   Glycogen + Phosphate → D-Glucose 1-phosphate  (cytosol)

18. Glucose-1-phosphate adenylyltransferase (GLGC), EC 2.7.7.27
   ATP + D-Glucose 1-phosphate + H+ → ADPglucose + Diphosphate  (cytosol)
   Genes: WP_057874517.1

19. Glycogen synthase (ADPGlc) (GLCS1), EC 2.4.1.21
   ADPglucose → ADP + Glycogen + H+  (cytosol)